# Propanoate metabolism - Candidatus Tenderia electrophaga
KEGG pathway tee00640
Organism: Candidatus Tenderia electrophaga (Prokaryotes > Bacteria > other Gammaproteobacteria > Tenderia)
Genes are placed on KEGG's reference pathway by orthology. The organism may not use every step.
Class: Metabolism > Carbohydrate metabolism

[Reactions]
- Propenoyl-CoA <=> 3-Hydroxypropionyl-CoA. 3-Hydroxypropionyl-CoA <=> Propenoyl-CoA + H2O (R03045, EC 4.2.1.17). Catalysed by 3-hydroxyacyl-CoA dehydrogenase / enoyl-CoA hydratase / 3-hydroxybutyryl-CoA epimerase: Tel_15665.
- (Z)-But-2-ene-1,2,3-tricarboxylate <=> (2S,3R)-3-Hydroxybutane-1,2,3-tricarboxylate. (2S,3R)-3-Hydroxybutane-1,2,3-tricarboxylate <=> (Z)-But-2-ene-1,2,3-tricarboxylate + H2O (R04425, EC 4.2.1.99). Catalysed by aconitate hydratase 2 / 2-methylisocitrate dehydratase: Tel_04835; aconitate hydratase A / 2-methylisocitrate dehydratase: acnA (Tel_04810).
- Propanoyl-CoA <=> Propionyladenylate. Propionyladenylate + CoA <=> AMP + Propanoyl-CoA (R00926, EC 6.2.1.1). Catalysed by acetyl-CoA synthetase: Tel_10300.
- Propionyladenylate <=> Propanoate. ATP + Propanoate <=> Diphosphate + Propionyladenylate (R01354, EC 6.2.1.1). Catalysed by acetyl-CoA synthetase: Tel_10300.
- Enzyme N6-(dihydrolipoyl)lysine => Enzyme N6-(lipoyl)lysine. Enzyme N6-(dihydrolipoyl)lysine + NAD+ <=> Enzyme N6-(lipoyl)lysine + NADH + H+ (R07618, EC 1.8.1.4). Catalysed by dihydrolipoyl dehydrogenase: Tel_04480, Tel_06955, Tel_12345.
- Propanoate <=> Propanoyl phosphate. ATP + Propanoate <=> ADP + Propanoyl phosphate (R01353, EC 2.7.2.1). Catalysed by acetate kinase: Tel_08300.
- Acetyl-CoA => Malonyl-CoA. ATP + Acetyl-CoA + HCO3- <=> ADP + Orthophosphate + Malonyl-CoA (R00742, EC 6.4.1.2). Catalysed by acetyl-CoA carboxylase, biotin carboxylase subunit: Tel_02615; acetyl-CoA carboxylase carboxyl transferase subunit alpha: Tel_08125; acetyl-CoA carboxylase carboxyl transferase subunit beta: Tel_13360; acetyl-CoA carboxylase biotin carboxyl carrier protein: Tel_02620.
- Succinate <=> Succinyl-CoA. ATP + Succinate + CoA <=> ADP + Orthophosphate + Succinyl-CoA (R00405, EC 6.2.1.5). Catalysed by succinyl-CoA synthetase alpha subunit: Tel_06930; succinyl-CoA synthetase beta subunit: sucC (Tel_06925).
